Organism: Mizugakiibacter sediminis. Proteins placed by automatic annotation (unreviewed entries).

Sub-pathway: D-glyceraldehyde 3-phosphate and glycerone phosphate from D-glucose
Step 2 of 4: glucose-6-phosphate isomerase (EC 5.3.1.9). Genes: pgi (MBSD_n2750, A0A0K8QRZ4)
  alpha-D-glucose 6-phosphate = beta-D-fructose 6-phosphate [RHEA:11816]
Step 3 of 4: diphosphate--fructose-6-phosphate 1-phosphotransferase (EC 2.7.1.90). Genes: pfp (MBSD_n0461, A0A0K8QL68)
  beta-D-fructose 6-phosphate + diphosphate = beta-D-fructose 1,6-bisphosphate + phosphate + H(+) [RHEA:13613]
Step 4 of 4: fructose-bisphosphate aldolase (EC 4.1.2.13). Genes: MBSD_n0911 (A0A0K8QLP1)
  beta-D-fructose 1,6-bisphosphate = D-glyceraldehyde 3-phosphate + dihydroxyacetone phosphate [RHEA:14729]

Sub-pathway: D-glyceraldehyde 3-phosphate from glycerone phosphate
Step 1 of 1: triose-phosphate isomerase (EC 5.3.1.1). Genes: tpiA (MBSD_n1879, A0A0K8QPC3)
  D-glyceraldehyde 3-phosphate = dihydroxyacetone phosphate [RHEA:18585]

Sub-pathway: pyruvate from D-glyceraldehyde 3-phosphate
Step 2 of 5: phosphoglycerate kinase (EC 2.7.2.3). Genes: pgk (MBSD_n0917, A0A0K8QMH5)
  (2R)-3-phosphoglycerate + ATP = (2R)-3-phospho-glyceroyl phosphate + ADP [RHEA:14801]
Step 3 of 5: phosphoglycerate mutase (2,3-diphosphoglycerate-dependent) (EC 5.4.2.11); phosphoglycerate mutase (2,3-diphosphoglycerate-independent) (EC 5.4.2.12). Genes: gpmA (MBSD_n0144, A0A0K8QK48)
  (2R)-2-phosphoglycerate = (2R)-3-phosphoglycerate [RHEA:15901]
Step 4 of 5: phosphopyruvate hydratase (EC 4.2.1.11). Genes: eno (MBSD_n1695, A0A0K8QNE0)
  (2R)-2-phosphoglycerate = phosphoenolpyruvate + H2O [RHEA:10164]
Step 5 of 5: pyruvate kinase (EC 2.7.1.40). Genes: MBSD_n0909 (A0A0K8QL78)
  pyruvate + ATP = phosphoenolpyruvate + ADP + H(+) [RHEA:18157]

Pathway: glycolysis (carbohydrate degradation) in Mizugakiibacter sediminis.
